Pathway: Nitrogen metabolism - Mucilaginibacter celer
KEGG pathway muh00910
Organism: Mucilaginibacter celer (Prokaryotes > Bacteria > Bacteroidota > Mucilaginibacter)
Genes are placed on KEGG's reference pathway by orthology. The organism may not use every step.
Class: Metabolism > Energy metabolism

The biological process of the nitrogen cycle is a complex interplay among different microorganisms catalyzing different reactions, where nitrogen is found in various oxidation states ranging from +5 in nitrate to -3 in ammonia. The core nitrogen cycle involves four reduction pathways and two oxidation pathways. Nitrogen fixation is the process of reducing atmospheric molecular nitrogen to ammonia, a biologically useful reduced form incorporated into amino acids and other vital compounds. The ability of fixing atmospheric nitrogen by the nitrogenase enzyme complex is present in restricted prokaryotes (diazotrophs). The other reduction pathways are assimilatory nitrate reduction and dissimilatory nitrate reduction both for conversion to ammonia, and denitrification. Denitrification is a respiration in which nitrate or nitrite is reduced as a terminal electron acceptor under low oxygen or anoxic conditions, producing gaseous nitrogen compounds (N2, NO and N2O) to the atmosphere. The two oxidation pathways are nitrification and anaerobic ammonium oxidation (anammox). Nitrification is the oxidation of ammonia (NH3) with oxygen into nitrite followed by the oxidation of nitrite into nitrate. The first step is performed by ammonia-oxidizing microorganisms (e.g., Nitrosomonas and Nitrosococcus) and the second step by nitrite-oxidizing microorganisms (e.g., Nitrobacter). Anammox is a biochemical process of oxidizing ammonium (NH4+) into dinitrogen gas (N2) using nitrite as an electron acceptor. It occurs in the anammoxosome, a membrane bound compartment inside the cytoplasm, of anammox bacteria (e.g., Planctomycetes).

Assimilatory nitrate reduction, nitrate => ammonia (module M00531, partly present):
Step 1: Nitrate => Nitrite. Nitrite + H2O + 2 Oxidized ferredoxin <=> Nitrate + 2 Reduced ferredoxin (R00791, EC 1.7.7.2). Catalysed by ferredoxin-nitrate reductase: HYN43_007055.
Step 2: Nitrite => Ammonia. Ammonia + 3 NAD+ + 2 H2O <=> Nitrite + 3 NADH + 3 H+ (R00787, EC 1.7.1.15). Catalysed by nitrite reductase (NADH) large subunit: HYN43_007030; nitrite reductase (NADH) small subunit: HYN43_007035.

Further reactions:
* Ammonia => L-Glutamine. ATP + L-Glutamate + Ammonia <=> ADP + Orthophosphate + L-Glutamine (R00253, EC 6.3.1.2). Catalysed by glutamine synthetase: HYN43_004800, HYN43_004815, HYN43_015640.
* L-Glutamate <=> Ammonia. L-Glutamate + NAD+ + H2O <=> 2-Oxoglutarate + Ammonia + NADH + H+ (R00243, EC 1.4.1.3). Catalysed by glutamate dehydrogenase (NAD(P)+): HYN43_013955.
* L-Glutamate <=> Ammonia. L-Glutamate + NADP+ + H2O <=> 2-Oxoglutarate + Ammonia + NADPH + H+ (R00248, EC 1.4.1.13, 1.4.1.3). Catalysed by glutamate dehydrogenase (NAD(P)+): HYN43_013955; glutamate synthase (NADPH) large chain: HYN43_013600; glutamate synthase (NADPH) small chain: gltD (HYN43_013605).
* L-Glutamine => L-Glutamate. 2 L-Glutamate + NADP+ <=> L-Glutamine + 2-Oxoglutarate + NADPH + H+ (R00114, EC 1.4.1.13). Catalysed by glutamate synthase (NADPH) large chain: HYN43_013600; glutamate synthase (NADPH) small chain: gltD.
* CO2 => HCO3-. HCO3- + H+ <=> CO2 + H2O (R10092, EC 4.2.1.1). Catalysed by carbonic anhydrase: HYN43_028315, HYN43_028330.
* 2-Nitropropane => Nitrite. Ethylnitronate + Oxygen + Reduced FMN <=> Acetaldehyde + Nitrite + FMN + H2O (R00025, EC 1.13.12.16). Catalysed by nitronate monooxygenase: HYN43_022680.

Other genes on the map:
* HYN43_007050: MFS transporter [K02575]
